Valine, leucine and isoleucine degradation - Corynebacterium guangdongense
KEGG pathway cgf00280
Organism: Corynebacterium guangdongense (Prokaryotes > Bacteria > Actinomycetota > Corynebacterium)
Projected from a reference pathway through KEGG orthologs, so not all of it need apply to this organism.
Class: Metabolism > Amino acid metabolism

[Reactions]
  L-Leucine <=> 4-Methyl-2-oxopentanoate. L-Leucine + 2-Oxoglutarate <=> 4-Methyl-2-oxopentanoate + L-Glutamate (R01090, EC 2.6.1.42). Catalysed by branched-chain amino acid aminotransferase: ilvE (CGUA_08890).
  Enzyme N6-(dihydrolipoyl)lysine => Enzyme N6-(lipoyl)lysine. Enzyme N6-(dihydrolipoyl)lysine + NAD+ <=> Enzyme N6-(lipoyl)lysine + NADH + H+ (R07618, EC 1.8.1.4). Catalysed by dihydrolipoyl dehydrogenase: lpd (CGUA_01400).
  Propanoyl-CoA => (S)-Methylmalonyl-CoA. ATP + Propanoyl-CoA + HCO3- <=> ADP + Orthophosphate + (S)-Methylmalonyl-CoA (R01859, EC 6.4.1.3). Catalysed by acetyl-CoA/propionyl-CoA/long-chain acyl-CoA carboxylase, biotin carboxylase, biotin carboxyl carrier protein: accA1 (CGUA_03205); propionyl-CoA/long-chain acyl-CoA carboxylase carboxyl transferase subunit: accD1 (CGUA_03245), accD2 (CGUA_03250); acyl-CoA carboxylase epsilon subunit: CGUA_03240.
  2-Methylbut-2-enoyl-CoA => (2S,3S)-3-Hydroxy-2-methylbutanoyl-CoA. (2S,3S)-3-Hydroxy-2-methylbutanoyl-CoA <=> 2-Methylbut-2-enoyl-CoA + H2O (R04204, EC 4.2.1.17). Catalysed by enoyl-CoA hydratase: echA2 (CGUA_01825).
  Acetyl-CoA <=> Acetoacetyl-CoA. 2 Acetyl-CoA <=> CoA + Acetoacetyl-CoA (R00238, EC 2.3.1.9). Catalysed by acetyl-CoA C-acetyltransferase: bktB (CGUA_01830), fadI (CGUA_08260), pcaF2 (CGUA_10335).
  2-Methylprop-2-enoyl-CoA => (S)-3-Hydroxyisobutyryl-CoA. 2-Methylprop-2-enoyl-CoA + H2O <=> (S)-3-Hydroxyisobutyryl-CoA (R04224, EC 4.2.1.17). Catalysed by enoyl-CoA hydratase: echA2.
  (S)-3-Hydroxyisobutyrate <=> (S)-Methylmalonate semialdehyde. (S)-3-Hydroxyisobutyrate + NAD+ <=> (S)-Methylmalonate semialdehyde + NADH + H+ (R05066, EC 1.1.1.31). Catalysed by 3-hydroxyisobutyrate dehydrogenase: mmsB (CGUA_02085).
  (S)-Methylmalonate semialdehyde => Methylmalonate. (S)-Methylmalonate semialdehyde + NAD+ + H2O <=> Methylmalonate + NADH + H+ (R03869, EC 1.2.1.3). Catalysed by aldehyde dehydrogenase (NAD+): yfmT1 (CGUA_09380), geoB (CGUA_10395).
  3-Methylcrotonyl-CoA <=> 3-Hydroxyisovaleryl-CoA. 3-Hydroxyisovaleryl-CoA <=> 3-Methylcrotonyl-CoA + H2O (R04137, EC 4.2.1.17). Catalysed by enoyl-CoA hydratase: echA2.
  Acetoacetate <=> Acetoacetyl-CoA. Succinyl-CoA + Acetoacetate <=> Succinate + Acetoacetyl-CoA (R00410, EC 2.8.3.5). Catalysed by 3-oxoacid CoA-transferase subunit A: scoA (CGUA_10325); 3-oxoacid CoA-transferase subunit B: scoB (CGUA_10320).
  L-Valine <=> 3-Methyl-2-oxobutanoic acid. L-Valine + 2-Oxoglutarate <=> 3-Methyl-2-oxobutanoic acid + L-Glutamate (R01214, EC 2.6.1.42). Catalysed by branched-chain amino acid aminotransferase: ilvE.
  L-Isoleucine <=> (S)-3-Methyl-2-oxopentanoic acid. L-Isoleucine + 2-Oxoglutarate <=> (S)-3-Methyl-2-oxopentanoic acid + L-Glutamate (R02199, EC 2.6.1.42). Catalysed by branched-chain amino acid aminotransferase: ilvE.
